Mycolic acid biosynthesis - Vallitalea pronyensis
KEGG pathway vpy00074
Organism: Vallitalea pronyensis (Prokaryotes > Bacteria > Clostridia > Vallitalea)
Genes are placed on KEGG's reference pathway by orthology. The organism may not use every step.
Class: Metabolism > Lipid metabolism

[Reactions]
Malonyl-CoA + Acyl-carrier protein => Malonyl-[acyl-carrier protein]. Malonyl-CoA + Acyl-carrier protein <=> CoA + Malonyl-[acyl-carrier protein] (R01626, EC 2.3.1.39). Catalysed by [acyl-carrier-protein] S-malonyltransferase: fabD (HZI73_01270), HZI73_05905, HZI73_06140.
Apo-[acyl-carrier protein] => Acyl-carrier protein. CoA + Apo-[acyl-carrier protein] <=> Adenosine 3',5'-bisphosphate + Acyl-carrier protein (R01625, EC 2.7.8.7). Catalysed by holo-[acyl-carrier protein] synthase: acpS (HZI73_11575).

[Other genes on the map]
acpP (HZI73_01280): acyl carrier protein [K02078]
HZI73_05785: acyl carrier protein [K02078]
HZI73_05885: acyl carrier protein [K02078]
HZI73_05985: acyl carrier protein [K02078]
HZI73_09590: acyl carrier protein [K02078]
acpP (HZI73_11900): acyl carrier protein [K02078]
